2508289.5 (emmamglass/ProbioticsAndWomensHealth): Glutathione metabolism
Organism: Pandoraea commovens
12 reactions and 25 genes.
The model file names no subsystems; reactions are grouped by the subsystem or pathway that their identifiers have in BiGG, VMH, KEGG or MetaCyc, so a group may be only a fragment of its pathway.
The model names genes by KEGG entries, such as pspu:NA29_03230. These are probably homologs, not this organism's own genes.

1. 5-OXOPROLINASE-(ATP-HYDROLYSING)-RXN (rxn30590_c), EC 3.5.2.9
   5-Oxoproline + 2 H2O + ATP ⇌ ADP + Phosphate + L-Glutamate + H+  (cytosol)
   Genes: pspu:NA29_03230

2. (5-Glutamyl)-peptide:amino-acid 5-glutamyltransferase (rxn11997_c), EC 2.3.2.2
   R-S-Glutathione + H2O ⇌ R-S-Cysteinylglycine + L-Glutamate  (cytosol)
   Genes: aci:ACIAD0485 or pspu:NA29_23095 or pspu:NA29_23020 or reh:H16_A0784

3. Glutathione Gamma-Glutamylaminopeptidase (rxn33431_c), EC 2.3.2.2, 3.4.19.13
   H2O + GSH ⇌ L-Glutamate + Cys-Gly  (cytosol)
   Genes: aci:ACIAD0485 or pspu:NA29_23095 or pspu:NA29_23020 or reh:H16_A0784

4. Gamma-Glutamylcysteine Synthetase (rxn27893_c), EC 6.3.2.2
   ATP + L-Glutamate + L-Cysteine → gamma-Glutamylcysteine + ADP + Phosphate + H+  (cytosol)
   Genes: pspu:NA29_04225 or erd:G7062_03675 or hcv:FTV88_0636 or fra:Francci3_2911 or pspu:NA29_13905 or pspu:NA29_06700

5. Glutathione Synthase (rxn27892_c), EC 6.3.2.3
   ATP + Glycine + gamma-Glutamylcysteine → ADP + Phosphate + GSH + H+  (cytosol)
   Genes: pspu:NA29_06710

6. Glutathione:L-Amino-Acid 5-Glutamyltransferase (rxn05952_c), EC 2.3.2.2
   GSH + L-Amino acid ⇌ (5-L-Glutamyl)-L-amino acid + Cys-Gly  (cytosol)
   Genes: aci:ACIAD0485 or pspu:NA29_23095 or pspu:NA29_23020 or reh:H16_A0784

7. L-cysteinylglycine dipeptidase (rxn32991_c), EC 3.4.11.1, 3.4.11.2, 3.4.11.23
   Cys-Gly + H2O ⇌ L-Cysteine + Glycine  (cytosol)
   Genes: pspu:NA29_11000 or pspu:NA29_22065

8. Cytosol Aminopeptidase (rxn31689_c), EC 3.4.11.1, 3.4.11.2, 3.4.11.23
   R-S-Cysteinylglycine + H2O ⇌ R-S-Alanine + Glycine  (cytosol)
   Genes: pspu:NA29_11000 or pspu:NA29_22065

9. Glutathione Reductase (Nadph) (rxn32133_c), EC 1.6.4.2, 1.8.1.7
   Oxidized glutathione + NADPH + H+ ⇌ NADP + 2 GSH  (cytosol)
   Genes: pspu:NA29_16870 or mzh:Mzhil_1631

10. GLUTATHIONE PEROXIDASE 6 (rxn33349_c), EC 1.11.1.9
   H2O2 + 2 GSH → 2 H2O + Oxidized glutathione  (cytosol)
   Genes: magq:MGMAQ_1655 or pox:MB84_10475 or dex:HWD60_17105 or pspu:NA29_24555

11. S-adenosylmethioninamine:cadaverine 3-aminopropyltransferase (rxn12049_c), EC 2.5.1.16
   Cadaverine + S-Adenosylmethioninamine ⇌ Aminopropylcadaverine + H+ + 5-Methylthioadenosine  (cytosol)
   Genes: pox:MB84_16380 or pspu:NA29_01025 or cti:RALTA_A2142

12. Isocitrate Dehydrogenase (Nadp+) (rxn33806_c), EC 1.1.1.42
   NADP + Isocitrate → NADPH + CO2 + 2-Oxoglutarate  (cytosol)
   Genes: pspu:NA29_11260 or pspu:NA29_24140

Genes: pspu:NA29_11000, pspu:NA29_22065, pspu:NA29_03230, pox:MB84_16380, pspu:NA29_01025, cti:RALTA_A2142, aci:ACIAD0485, pspu:NA29_23095, pspu:NA29_23020, reh:H16_A0784, pspu:NA29_16870, mzh:Mzhil_1631, pspu:NA29_04225, erd:G7062_03675, hcv:FTV88_0636, fra:Francci3_2911, pspu:NA29_13905, pspu:NA29_06700, magq:MGMAQ_1655, pox:MB84_10475, dex:HWD60_17105, pspu:NA29_24555, pspu:NA29_11260, pspu:NA29_24140, pspu:NA29_06710